Organism: Solanum lycopersicum
Source: LycoCyc Gramene table (computationally predicted pathway/genome database)
The source copy stores no step order; order and directions below are inferred from shared metabolites.

Reactions in order:
1. an acyl-CoA + dioxygen => a (2E)-2-enoyl-CoA + hydrogen peroxide (EC 1.3.3.6)
   enzyme: acyl-CoA oxidase, encoded by SGN-U581236, SGN-U594820, SGN-U575562, SGN-U581519, SGN-U578354, SGN-U584054, SGN-U584053, SGN-U584881, SGN-U597910
2. a (2E)-2-enoyl-CoA + H2O <=> a 2,3,4-saturated (3S)-3-hydroxyacyl-CoA (EC 4.2.1.17)
   enzyme: enoyl-CoA hydratase, encoded by SGN-U564353, SGN-U569509, SGN-U593899, SGN-U565753, SGN-U567767, SGN-U566250, SGN-U565744, SGN-U565747, SGN-U575780, SGN-U583325, SGN-U565751, SGN-U595136, SGN-U565742, SGN-U595622, SGN-U565750
   enzyme: enoyl-CoA hydratase 2, encoded by SGN-U564561, SGN-U564563
   enzyme: enoyl-CoA hydratase||enoyl-CoA hydratase||enoyl-CoA hydratase||3-hydroxyisobutyryl-CoA hydrolase, encoded by SGN-U571507
3. a 2,3,4-saturated fatty acid + coenzyme A + ATP => a 2,3,4-saturated fatty acyl CoA + diphosphate + AMP (EC 6.2.1)
   enzyme: long-chain-fatty-acid-CoA ligase, encoded by SGN-U567267, SGN-U585513, SGN-U573278, SGN-U570952, SGN-U588416, SGN-U569341, SGN-U578444
   enzyme: Medium-chain-fatty-acid--CoA ligase, encoded by SGN-U582208, SGN-U563578, SGN-U586262
   enzyme: long-chain-fatty-acid-CoA ligase||long-chain-fatty-acid-CoA ligase||long-chain-fatty-acid-CoA ligase|| long-chain-fatty-acid-CoA ligase||long-chain-fatty-acid-CoA ligase, encoded by SGN-U587105, SGN-U575624, SGN-U588670, SGN-U575625, SGN-U570575, SGN-U600668
   enzyme: Putative long-chain-fatty-acid--CoA ligase, encoded by SGN-U580683
4. a 2,3,4-saturated 3-oxoacyl-CoA + coenzyme A => a 2,3,4-saturated fatty acyl CoA + acetyl-CoA (EC 2.3.1.16)
   enzyme: acetyl-CoA C-acyltransferase, encoded by SGN-U591016, SGN-U591191, SGN-U590452, SGN-U579889, SGN-U593381, SGN-U593167, SGN-U576009, SGN-U579588

Genes (52): SGN-U581236, SGN-U594820, SGN-U575562, SGN-U581519, SGN-U578354, SGN-U584054, SGN-U584053, SGN-U584881, SGN-U597910, SGN-U564353, SGN-U569509, SGN-U593899, SGN-U565753, SGN-U567767, SGN-U564561, SGN-U566250, SGN-U565744, SGN-U564563, SGN-U565747, SGN-U575780, SGN-U583325, SGN-U565751, SGN-U571507, SGN-U595136, SGN-U565742, SGN-U595622, SGN-U565750, SGN-U567267, SGN-U582208, SGN-U587105, SGN-U575624, SGN-U563578, SGN-U585513, SGN-U573278, SGN-U570952, SGN-U588670, SGN-U586262, SGN-U575625, SGN-U570575, SGN-U588416, SGN-U569341, SGN-U578444, SGN-U600668, SGN-U580683, SGN-U591016, SGN-U591191, SGN-U590452, SGN-U579889, SGN-U593381, SGN-U593167, SGN-U576009, SGN-U579588

This is the pathway fatty acid β-oxidation II (core pathway)

Identifier: PWY-5136
Synonyms: fatty acid β-oxidation II (plants)
Pathway class: Fatty Acid Degradation
Part of: superpathway of glyoxylate cycle
Linked pathways: a (2E)-2-enoyl-CoA -> fatty acid β-oxidation III (unsaturated, odd number); a 2,3,4-saturated (3S)-3-hydroxyacyl-CoA -> fatty acid β-oxidation IV (unsaturated, even number)
Evidence in the reference record: computational

Summary (from the reference record of this pathway):
The major site for fatty acid β-oxidation in animal cells is the mitochondrion. In plant cells, on the other side, the major sites are the peroxisome and glyoxysome (a specialized peroxisome found only in germinating seeds). The mitochondrion is also active, but is most likely reponsible only for degradation of branched-chain fatty acids. Another major difference lies in the structure of the enzymes. In animal mitochondria each enzyme of β-oxidation is a separate soluble protein. In contrast, plant peroxisomes and glyoxysomes contain multifunctional proteins (MFP) that catalyze multiple steps of the pathway. The main biochemical difference between the animal and bacterial β-oxidation pathway (see fatty acid β-oxidation I (generic)) and the plant peroxisomal counterpart lies in the first step, which converts an acyl-CoA to a (2E)-2-enoyl-CoA. In bacteria or animal mitochondria, this reaction is catalyzed by acyl-CoA dehydrogenase. The electrons removed by the oxidation pass through the respiratory chain to oxygen, generating water as the final product. In plant peroxisomes, this reaction is catalyzed by short-chain acyl-CoA oxidase. The electrons pass directly to oxygen and produce hydrogen peroxide, which is immediately cleaved by peroxisomal catalases. It is still debated whether fatty acids are activated to acyl-CoAs prior or after their transportation into peroxisomes. Two peroxisomal acyl-CoA synthetases have been recently identified and characterized from Arabidopsis thaliana [PMID 12366803]. Both enzymes are able to activate the full spectrum of fatty acids naturally found in the seed, and both genes are strongly induced during seed germination. These observations suggest that the two peroxisomal enzymes are involved in the fatty acid β-oxidation pathway.
